Gut microbiome atlas model msp_0185: Aminoacyl-tRNA biosynthesis
Organism: unclassified Lachnospiraceae (metagenomic species pangenome msp_0185)
18 reactions.
The model file names no subsystems; reactions are grouped by the subsystem or pathway that their identifiers have in BiGG, VMH, KEGG or MetaCyc, so a group may be only a fragment of its pathway.

- ATP + H+ + L-Tyrosine + tRNA(Tyr) → PPi + AMP + L-Tyrosyl-tRNA(Tyr) in the cytosol. L-Tyrosine:tRNA(Tyr) ligase (AMP-forming) (EC 6.1.1.1), no gene assigned.
- ATP + L-Alanine + H+ + tRNA(Ala) → PPi + AMP + L-Alanyl-tRNA in the cytosol. L-Alanine:tRNA(Ala) ligase (AMP-forming) (EC 6.1.1.7), no gene assigned.
- ATP + L-Arginine + H+ + tRNA(Arg) → PPi + AMP + L-Arginyl-tRNA in the cytosol. L-Arginine:tRNA(Arg) ligase (AMP-forming) (EC 6.1.1.19), no gene assigned.
- ATP + H+ + L-Asparagine + tRNA(Asn) → PPi + AMP + Asn-tRNA(Asn) in the cytosol. L-Asparagine:tRNA(Asn) ligase (AMP-forming) (EC 6.1.1.22), no gene assigned.
- ATP + H+ + L-Cysteine + tRNA(Cys) → PPi + AMP + L-Cysteinyl-tRNA(Cys) in the cytosol. L-Cysteine:tRNA(Cys) ligase (AMP-forming) (EC 6.1.1.16), no gene assigned.
- ATP + L-Glutamine + H+ + tRNA(Gln) → PPi + AMP + Gln-tRNA(Gln) in the cytosol. L-Glutamine:tRNA(Gln) ligase (AMP-forming) (EC 6.1.1.18), no gene assigned.
- ATP + Glycine + H+ + tRNA(Gly) → PPi + AMP + Glycyl-tRNA(Gly) in the cytosol. Glycine:tRNA(Gly) ligase (AMP-forming) (EC 6.1.1.14), no gene assigned.
- ATP + H+ + L-Histidine + tRNA(His) → PPi + AMP + L-Histidyl-tRNA(His) in the cytosol. L-Histidine:tRNA(His) ligase (AMP-forming) (EC 6.1.1.21), no gene assigned.
- ATP + H+ + L-Isoleucine + tRNA(Ile) → PPi + AMP + L-Isoleucyl-tRNA(Ile) in the cytosol. L-Isoleucine:tRNA(Ile) ligase (AMP-forming) (EC 6.1.1.5), no gene assigned.
- ATP + H+ + L-Leucine + tRNA(Leu) → PPi + AMP + L-Leucyl-tRNA in the cytosol. L-Leucine:tRNA(Leu) ligase (AMP-forming) (EC 6.1.1.4), no gene assigned.
- ATP + L-Methionine + H+ + tRNA(Met) → PPi + AMP + L-Methionyl-tRNA in the cytosol. L-Methionine:tRNAMet ligase (AMP-forming) (EC 6.1.1.10), no gene assigned.
- ATP + L-Phenylalanine + H+ + tRNA(Phe) → PPi + AMP + L-Phenylalanyl-tRNA(Phe) in the cytosol. L-Phenylalanine:tRNA(Ala) ligase (AMP-forming) (EC 6.1.1.20), no gene assigned.
- ATP + H+ + L-Proline + tRNA(Pro) → PPi + AMP + L-Prolyl-tRNA(Pro) in the cytosol. L-Proline:tRNA(Pro) ligase (AMP-forming) (EC 6.1.1.15), no gene assigned.
- ATP + L-Serine + tRNA(Ser) → PPi + AMP + L-Seryl-tRNA(Ser) in the cytosol. L-Serine:tRNA(Ser) ligase (AMP-forming) (EC 6.1.1.11), no gene assigned.
- ATP + L-Threonine + tRNA(Thr) → PPi + AMP + L-Threonyl-tRNA(Thr) in the cytosol. L-Threonine:tRNA(Thr) ligase (AMP-forming) (EC 6.1.1.3), no gene assigned.
- ATP + L-Tryptophan + H+ + tRNA(Trp) → PPi + AMP + L-Tryptophanyl-tRNA(Trp) in the cytosol. L-Tryptophan -tRNA(Trp) ligase (AMP-forming) (EC 6.1.1.2), no gene assigned.
- ATP + H+ + L-Valine + tRNA(Val) → PPi + AMP + L-Valyl-tRNA(Val) in the cytosol. L-Valine:tRNAVal ligase (AMP-forming) (EC 6.1.1.9), no gene assigned.
- ATP + L-Aspartate + H+ + tRNA(Asp) → PPi + AMP + L-Aspartyl-tRNA(Asp) in the cytosol. L-Aspartate:tRNA(Asp) ligase (AMP-forming) (EC 6.1.1.12, 6.1.1.23), no gene assigned.